Lipoprotein biosynthesis (N-acyl transfer) in Mycobacterium fragae

Class: Protein modification. Proteins placed by automatic annotation (unreviewed entries).

Member: apolipoprotein N-acyltransferase (EC 2.3.1.269). Genes: lnt (AWC06_02670, A0A1X1UJX0), lnt (AWC06_03120, A0A1X1UK59)
  N-terminal S-1,2-diacyl-sn-glyceryl-L-cysteinyl-[lipoprotein] + a glycerophospholipid = N-acyl-S-1,2-diacyl-sn-glyceryl-L-cysteinyl-[lipoprotein] + a 2-acyl-sn-glycero-3-phospholipid + H(+) [RHEA:48228]
